Organism: Christensenella minuta DSM 22607, genome GCF_003628755.1 (Clostridia); 3 of 8 orthologous groups of one pathway present.

- PdxB, 4-phosphoerythronate dehydrogenase (COG1052; EC 1.1.1.290): B1H56_RS11925 (WP_066520791.1, 314 aa)
  4-phospho-D-erythronate + NAD(+) = (R)-3-hydroxy-2-oxo-4-phosphooxybutanoate + NADH + H(+)
- SNZ1, Pyridoxal 5'-phosphate synthase subunit PdxS (COG0214; EC 4.3.3.6): B1H56_RS05495 (WP_066518054.1, 291 aa)
  aldehydo-D-ribose 5-phosphate + D-glyceraldehyde 3-phosphate + L-glutamine = pyridoxal 5'-phosphate + L-glutamate + phosphate + 3 H2O + H(+)
- SNZ2, Pyridoxal 5'-phosphate synthase subunit PdxT (glutamine amidotransferase) (COG0311; EC 4.3.3.6): B1H56_RS05490 (WP_066518057.1, 206 aa)
  aldehydo-D-ribose 5-phosphate + D-glyceraldehyde 3-phosphate + L-glutamine = pyridoxal 5'-phosphate + L-glutamate + phosphate + 3 H2O + H(+)
Not found in this genome: dxs (COG1154), pdxA (COG1995), pdxJ (COG0854), pdxK (COG2240), pdxH (COG0259)

Pathway or system: Pyridoxal phosphate biosynthesis.
